Flagellar assembly - Sphingomonas sanxanigenens
KEGG pathway ssan02040
Organism: Sphingomonas sanxanigenens (Prokaryotes > Bacteria > Alphaproteobacteria > Sphingomonas)
Genes are placed on KEGG's reference pathway by orthology. The organism may not use every step.
Class: Cellular Processes > Cell motility

## Genes
* NX02_19965: hypothetical protein [K02408]
* NX02_p1290: hypothetical protein [K02408]
* NX02_19960: hypothetical protein [K02409]
* NX02_19950: hypothetical protein [K02411]
* NX02_19945: hypothetical protein [K02412; EC 7.4.2.8]
* NX02_15810: hypothetical protein [K02417]
* NX02_19915: hypothetical protein [K02417]
* NX02_15820: hypothetical protein [K02418]
* NX02_19910: hypothetical protein [K02418]
* NX02_19905: hypothetical protein [K02419]
* NX02_20025: hypothetical protein [K02420]
* NX02_20020: hypothetical protein [K02421]
* NX02_20010: hypothetical protein [K02400]
* NX02_20015: hypothetical protein [K02401]
* NX02_19975: hypothetical protein [K02387]
* NX02_19970: hypothetical protein [K02388]
* NX02_19930: hypothetical protein [K02389]
* NX02_19925: hypothetical protein [K02390]
* NX02_20000: hypothetical protein [K02391]
* NX02_19995: hypothetical protein [K02392]
* NX02_19985: hypothetical protein [K02393]
* NX02_19980: hypothetical protein [K02394]
* NX02_00235: RNA polymerase sigma factor RpoD [K03086]
* NX02_28920: hypothetical protein [K03092]
* NX02_19900: hypothetical protein [K02405]
